# Non-homologous end-joining - Streptomyces cathayae
KEGG pathway scay03450
Organism: Streptomyces cathayae (Prokaryotes > Bacteria > Actinomycetota > Streptomyces)
Genes are placed on KEGG's reference pathway by orthology. The organism may not use every step.
Only part of this genome's gene assignments is listed here.
Class: Genetic Information Processing > Replication and repair

Nonhomologous end joining (NHEJ) eliminates DNA double-strand breaks (DSBs) by direct ligation. NHEJ involves binding of the KU heterodimer to double-stranded DNA ends, recruitment of DNA-PKcs (MRX complex in yeast), processing of ends, and recruitment of the DNA ligase IV (LIG4)-XRCC4 complex, which brings about ligation. A recent study shows that bacteria accomplish NHEJ using just two proteins (Ku and DNA ligase), whereas eukaryotes require many factors. NHEJ repairs DSBs at all stages of the cell cycle, bringing about the ligation of two DNA DSBs without the need for sequence homology, and so is error-prone.

Genes:
- ligD (PYS65_05290): bifunctional non-homologous end joining protein LigD [K01971; EC 6.5.1.1]
